ecModel_batch_improved (Yeast-Species-GEMs, ec_Lachancea_fermentati_GEM): Pantothenate and CoA biosynthesis
Organism: Lachancea fermentati
31 reactions and 17 genes.

1. dephospho-CoA kinase (r_0334), EC 2.7.1.24
   3'-dephospho-CoA + ATP => ADP + CoA + H+  (mitochondrion)
   Genes: A0A1G4MJR5_LACFM

2. pantothenate synthase (r_0843), EC 6.3.2.1
   (R)-pantoate + ATP + beta-alanine => (R)-pantothenate + AMP + diphosphate + H+  (cytoplasm)
   Genes: A0A1G4M9P9_LACFM or A0A1G4M9G9_LACFM or A0A1G4MF11_LACFM or A0A1G4MEJ0_LACFM or A0A1G4MEH0_LACFM

3. pantothenate kinase (r_0842), EC 2.7.1.33
   (R)-pantothenate + ATP => (R)-4'-phosphopantothenic acid + ADP + H+  (cytoplasm)
   Genes: A0A1G4MGZ7_LACFM

4. phosphopantothenate-cysteine ligase (r_0905), EC 6.3.2.5
   (R)-4'-phosphopantothenic acid + CTP + L-cysteine => CMP + diphosphate + H+ + N-[(R)-4-phosphonopantothenoyl]-L-cysteine  (cytoplasm)
   Genes: A0A1G4MDW5_LACFM

5. phosphopantothenoylcysteine decarboxylase (r_0906), EC 4.1.1.36
   H+ + N-[(R)-4-phosphonopantothenoyl]-L-cysteine => CO2 + pantetheine 4'-phosphate  (cytoplasm)
   Genes: (A0A1G4MAM8_LACFM and A0A1G4MEN4_LACFM) or A0A1G4MAM8_LACFM

6. pantetheine-phosphate adenylyltransferase (r_0841), EC 2.7.7.3
   ATP + H+ + pantetheine 4'-phosphate => 3'-dephospho-CoA + diphosphate  (cytoplasm)
   Genes: A0A1G4MEG6_LACFM

7. 2-aceto-2-hydroxybutanoate synthase (arm) (arm_r_0016)
   2-oxobutanoate + H+ + pyruvate => pmet_r_0016  (mitochondrion)
   Genes: (A0A1G4MF93_LACFM and A0A1G4MA37_LACFM) or A0A1G4MA37_LACFM

8. 2-aceto-2-hydroxybutanoate synthase (No1) (r_0016No1)
   pmet_r_0016 [mitochondrion] + 1.7253e-05 prot_A0A1G4MA37 [cytoplasm] + 1.7253e-05 prot_A0A1G4MF93 [cytoplasm] => (S)-2-acetyl-2-hydroxybutanoate [mitochondrion] + CO2 [mitochondrion]
   Genes: A0A1G4MF93_LACFM and A0A1G4MA37_LACFM

9. ketol-acid reductoisomerase (2-aceto-2-hydroxybutanoate) (No1) (r_0669No1)
   (S)-2-acetyl-2-hydroxybutanoate [mitochondrion] + H+ [mitochondrion] + NADPH [mitochondrion] + 0.00039683 prot_A0A1G4M849 [cytoplasm] => (2R,3R)-2,3-dihydroxy-3-methylpentanoate [mitochondrion] + NADP(+) [mitochondrion]
   Genes: A0A1G4M849_LACFM

10. dihydroxy-acid dehydratase (2,3-dihydroxy-3-methylpentanoate) (r_0353), EC 4.2.1.9
   (2R,3R)-2,3-dihydroxy-3-methylpentanoate => (S)-3-methyl-2-oxopentanoate + H2O  (mitochondrion)
   Genes: A0A1G4M755_LACFM

11. isoleucine transaminase (reversible) (No1) (r_0664_REVNo1)
   (S)-3-methyl-2-oxopentanoate [mitochondrion] + L-glutamate [mitochondrion] + 2.584e-07 prot_A0A1G4M691 [cytoplasm] => 2-oxoglutarate [mitochondrion] + L-isoleucine [mitochondrion]
   Genes: A0A1G4M691_LACFM

12. isoleucine transaminase (No1) (r_0664No1)
   2-oxoglutarate [mitochondrion] + L-isoleucine [mitochondrion] + 2.584e-07 prot_A0A1G4M691 [cytoplasm] => (S)-3-methyl-2-oxopentanoate [mitochondrion] + L-glutamate [mitochondrion]
   Genes: A0A1G4M691_LACFM

13. leucine transaminase (reversible) (No1) (r_0700_REVNo1)
   4-methyl-2-oxopentanoate [mitochondrion] + L-glutamate [mitochondrion] + 2.584e-07 prot_A0A1G4M691 [cytoplasm] => 2-oxoglutarate [mitochondrion] + L-leucine [mitochondrion]
   Genes: A0A1G4M691_LACFM

14. leucine transaminase (No1) (r_0700No1)
   2-oxoglutarate [mitochondrion] + L-leucine [mitochondrion] + 3.0933e-07 prot_A0A1G4M691 [cytoplasm] => 4-methyl-2-oxopentanoate [mitochondrion] + L-glutamate [mitochondrion]
   Genes: A0A1G4M691_LACFM

15. valine transaminase, mitochondiral (reversible) (No1) (r_1088_REVNo1)
   3-methyl-2-oxobutanoate [mitochondrion] + L-glutamate [mitochondrion] + 2.584e-07 prot_A0A1G4M691 [cytoplasm] => 2-oxoglutarate [mitochondrion] + L-valine [mitochondrion]
   Genes: A0A1G4M691_LACFM

16. valine transaminase, mitochondiral (No1) (r_1088No1)
   2-oxoglutarate [mitochondrion] + L-valine [mitochondrion] + 2.2474e-07 prot_A0A1G4M691 [cytoplasm] => 3-methyl-2-oxobutanoate [mitochondrion] + L-glutamate [mitochondrion]
   Genes: A0A1G4M691_LACFM

17. 3-methyl-2-oxobutanoate hydroxymethyltransferase (No1) (r_0063No1)
   3-methyl-2-oxobutanoate [mitochondrion] + 5,10-methylenetetrahydrofolate [mitochondrion] + H2O [mitochondrion] + 0.004902 prot_A0A1G4MIF4 [cytoplasm] => 2-dehydropantoate [mitochondrion] + THF [mitochondrion]
   Genes: A0A1G4MIF4_LACFM

18. 2-aceto-2-hydroxybutanoate synthase (No2) (r_0016No2)
   pmet_r_0016 [mitochondrion] + 1.7253e-05 prot_A0A1G4MA37 [cytoplasm] => (S)-2-acetyl-2-hydroxybutanoate [mitochondrion] + CO2 [mitochondrion]
   Genes: A0A1G4MA37_LACFM

19. 2-oxo-4-methyl-3-carboxypentanoate decarboxylation (No1) (r_0029No1)
   (2S)-2-isopropyl-3-oxosuccinate + H+ + 2.2474e-07 prot_A0A1G4M691 => 4-methyl-2-oxopentanoate + CO2  (cytoplasm)
   Genes: A0A1G4M691_LACFM

20. leucine transaminase (reversible) (No1) (r_0699_REVNo1)
   4-methyl-2-oxopentanoate + L-glutamate + 2.584e-07 prot_A0A1G4M691 => 2-oxoglutarate + L-leucine  (cytoplasm)
   Genes: A0A1G4M691_LACFM

21. isoleucine transaminase (No1) (r_0663No1)
   2-oxoglutarate + L-isoleucine + 2.584e-07 prot_A0A1G4M691 => (S)-3-methyl-2-oxopentanoate + L-glutamate  (cytoplasm)
   Genes: A0A1G4M691_LACFM

22. isoleucine transaminase (reversible) (No1) (r_0663_REVNo1)
   (S)-3-methyl-2-oxopentanoate + L-glutamate + 2.584e-07 prot_A0A1G4M691 => 2-oxoglutarate + L-isoleucine  (cytoplasm)
   Genes: A0A1G4M691_LACFM

23. leucine transaminase (No1) (r_0699No1)
   2-oxoglutarate + L-leucine + 3.0933e-07 prot_A0A1G4M691 => 4-methyl-2-oxopentanoate + L-glutamate  (cytoplasm)
   Genes: A0A1G4M691_LACFM

24. valine transaminase (reversible) (No1) (r_1087_REVNo1)
   3-methyl-2-oxobutanoate + L-glutamate + 2.584e-07 prot_A0A1G4M691 => 2-oxoglutarate + L-valine  (cytoplasm)
   Genes: A0A1G4M691_LACFM

25. valine transaminase (No1) (r_1087No1)
   2-oxoglutarate + L-valine + 2.2474e-07 prot_A0A1G4M691 => 3-methyl-2-oxobutanoate + L-glutamate  (cytoplasm)
   Genes: A0A1G4M691_LACFM

26. 2-oxo-4-methyl-3-carboxypentanoate decarboxylation (No1) (r_0030No1)
   (2S)-2-isopropyl-3-oxosuccinate [mitochondrion] + H+ [mitochondrion] + 2.2474e-07 prot_A0A1G4M691 [cytoplasm] => 4-methyl-2-oxopentanoate [mitochondrion] + CO2 [mitochondrion]
   Genes: A0A1G4M691_LACFM

27. acetolactate synthase (arm) (arm_r_0097)
   H+ + 2 pyruvate => pmet_r_0097  (mitochondrion)
   Genes: (A0A1G4MF93_LACFM and A0A1G4MA37_LACFM) or A0A1G4MA37_LACFM

28. acetolactate synthase (No1) (r_0097No1)
   3.4507e-05 prot_A0A1G4MA37 [cytoplasm] + 3.4507e-05 prot_A0A1G4MF93 [cytoplasm] + pmet_r_0097 [mitochondrion] => 2-acetyllactic acid [mitochondrion] + CO2 [mitochondrion]
   Genes: A0A1G4MF93_LACFM and A0A1G4MA37_LACFM

29. acetohydroxy acid isomeroreductase (No1) (r_0096No1)
   2-acetyllactic acid [mitochondrion] + H+ [mitochondrion] + NADPH [mitochondrion] + 0.00039683 prot_A0A1G4M849 [cytoplasm] => (R)-2,3-dihydroxy-3-methylbutanoate [mitochondrion] + NADP(+) [mitochondrion]
   Genes: A0A1G4M849_LACFM

30. dihydroxy-acid dehydratase (2,3-dihydroxy-3-methylbutanoate) (r_0352), EC 4.2.1.9
   (R)-2,3-dihydroxy-3-methylbutanoate => 3-methyl-2-oxobutanoate + H2O  (mitochondrion)
   Genes: A0A1G4M755_LACFM

31. acetolactate synthase (No2) (r_0097No2)
   3.4507e-05 prot_A0A1G4MA37 [cytoplasm] + pmet_r_0097 [mitochondrion] => 2-acetyllactic acid [mitochondrion] + CO2 [mitochondrion]
   Genes: A0A1G4MA37_LACFM